Nucleotide metabolism > purines > salvage pathway > adenosine kinase (ADK)
Manihot esculenta, MapMan bin assignment (MapMan store resource 540)

Identifier: 6.1.3.3
Parent bin: Nucleotide metabolism > purines > salvage pathway

Genes assigned to this bin (2):
- LOC110625074 (adenosine kinase 2)
- LOC110618703 (adenosine kinase 2)
